Thyroid hormone biosynthesis in Cephalopterus ornatus

Class: Hormone biosynthesis. Proteins placed by automatic annotation (unreviewed entries).

Member: NAD(P)H oxidase (H2O2-forming) (EC 1.6.3.1). Genes: Duox2 (CEPORN_R10444, A0A7K5TY37)
  NADH + O2 + H(+) = H2O2 + NAD(+) [RHEA:11264]
  NADPH + O2 + H(+) = H2O2 + NADP(+) [RHEA:11260]
